Protein homeostasis > ubiquitin-proteasome system > ubiquitin-fold protein conjugation > Cullin-based ubiquitylation complexes > CUL3-BTB E3 ubiquitin ligase complexes
Glycine max, MapMan bin assignment (MapMan store resource 533)

Identifier: 19.2.2.8.2
Parent bin: Protein homeostasis > ubiquitin-proteasome system > ubiquitin-fold protein conjugation > Cullin-based ubiquitylation complexes
Child terms with annotated genes: Protein homeostasis > ubiquitin-proteasome system > ubiquitin-fold protein conjugation > Cullin-based ubiquitylation complexes > CUL3-BTB E3 ubiquitin ligase complexes > scaffold component CUL3 (5); Protein homeostasis > ubiquitin-proteasome system > ubiquitin-fold protein conjugation > Cullin-based ubiquitylation complexes > CUL3-BTB E3 ubiquitin ligase complexes > BTB/POZ substrate adaptor activities (65)

Protein homeostasis > ubiquitin-proteasome system > ubiquitin-fold protein conjugation > Cullin-based ubiquitylation complexes > CUL3-BTB E3 ubiquitin ligase complexes > scaffold component CUL3 (5):
LOC100782923 LOC100782239 LOC100794520 LOC100798198 LOC100795098

Protein homeostasis > ubiquitin-proteasome system > ubiquitin-fold protein conjugation > Cullin-based ubiquitylation complexes > CUL3-BTB E3 ubiquitin ligase complexes > BTB/POZ substrate adaptor activities (65):
- LOC100785655 (BTB/POZ and TAZ domain-containing protein 1)
- LOC100791594 (BTB/POZ domain-containing protein FBL11)
- LOC100790848 (root phototropism protein 3)
- LOC100809683 (BTB/POZ and MATH domain-containing protein 4)
- LOC100814596 (BTB/POZ domain-containing protein SR1IP1)
- LOC100787262 (BTB/POZ domain-containing protein At1g21780)
- LOC100799666 (BTB/POZ and MATH domain-containing protein 2)
- LOC100806769 (BTB/POZ and MATH domain-containing protein 4)
- LOC100811047 (BTB/POZ domain-containing protein SR1IP1)
- LOC100807120 (BTB/POZ and TAZ domain-containing protein 1)
- LOC100818944 (BTB/POZ domain-containing protein NPY2)
- LOC102666919 (BTB/POZ domain-containing protein NPY4)
- LOC102665230 (BTB/POZ and TAZ domain-containing protein 1)
- LOC100790186 (BTB/POZ domain-containing protein At1g55760)
- LOC100784205 (BTB/POZ domain-containing protein NPY1)
- LOC100794118 (BTB/POZ domain-containing protein At4g08455)
- LOC100786636 (BTB/POZ and MATH domain-containing protein 3)
- LOC102668882 (BTB/POZ and MATH domain-containing protein 2)
- LOC100795857 (BTB/POZ and MATH domain-containing protein 4)
- LOC100785736 (BTB/POZ domain-containing protein At3g19850)
- LOC100800259 (BTB/POZ and MATH domain-containing protein 4)
- LOC100817612 (BTB/POZ domain-containing protein POB1)
- LOC100815459 (root phototropism protein 3)
- LOC100792660 (BTB/POZ and MATH domain-containing protein 2)
- LOC100775860 (BTB/POZ domain-containing protein NPY4)
- LOC100775687 (BTB/POZ domain-containing protein At1g21780)
- LOC100818740 (BTB/POZ domain-containing protein POB1)
- LOC100778300 (BTB/POZ and MATH domain-containing protein 3)
- LOC100793213 (BTB/POZ and MATH domain-containing protein 4)
- LOC100776595 (BTB/POZ domain-containing protein POB1)
- LOC100807461 (BTB/POZ and TAZ domain-containing protein 4)
- LOC100820028 (root phototropism protein 3)
- LOC100799524 (BTB/POZ domain-containing protein At5g48800)
- LOC100793753 (BTB/POZ and MATH domain-containing protein 4)
- LOC100814622 (BTB/POZ domain-containing protein At1g03010)
- LOC100810791 (root phototropism protein 3)
- LOC100816199 (BTB/POZ domain-containing protein NPY4)
- LOC100818306 (BTB/POZ and MATH domain-containing protein 4)
- LOC100809437 (BTB/POZ domain-containing protein NPY1)
- LOC100776688 (BTB/POZ domain-containing protein At1g03010)
- LOC100780975 (BTB/POZ domain-containing protein POB1)
- LOC100812575 (BTB/POZ domain-containing protein NPY1)
- LOC100809104 (BTB/POZ domain-containing protein At5g48800)
- LOC100775905 (BTB/POZ and MATH domain-containing protein 4)
- LOC100811065 (BTB/POZ and MATH domain-containing protein 2)
- LOC100807318 (BTB/POZ domain-containing protein NPY2)
- LOC100790974 (BTB/POZ and MATH domain-containing protein 4)
- LOC100786905 (BTB/POZ domain-containing protein At1g21780)
- LOC100814664 (BTB/POZ domain-containing protein At3g56230)
- LOC100808280 (root phototropism protein 3)
- LOC100795481 (BTB/POZ domain-containing protein At1g50280)
- LOC100816722 (BTB/POZ domain-containing protein NPY4)
- LOC100808259 (BTB/POZ domain-containing protein At1g50280)
- LOC100790291 (BTB/POZ domain-containing protein NPY1)
- LOC100794458 (BTB/POZ domain-containing protein At3g19850)
- LOC100813611 (BTB/POZ and TAZ domain-containing protein 1)
- LOC100777871 (BTB/POZ domain-containing protein At1g55760)
- LOC100797106 (BTB/POZ and MATH domain-containing protein 4)
- LOC100800247 (BTB/POZ domain-containing protein SR1IP1)
- LOC100794443 (BTB/POZ domain-containing protein)
- LOC100807676 (BTB/POZ domain-containing protein At1g03010)
- LOC100781329 (BTB/POZ domain-containing protein POB1)
- LOC100804503 (BTB/POZ domain-containing protein At1g03010)
- LOC100777561 (BTB/POZ domain-containing protein At3g56230)
- LOC100819154 (BTB/POZ domain-containing protein SR1IP1)
